Organism: Pseudoxanthomonas composti. Proteins placed by automatic annotation (unreviewed entries).

Member: D-alanine--D-alanine ligase (EC 6.3.2.4). Genes: ddl (EPA99_15985, A0A4Q1JSM6)
  2 D-alanine + ATP = D-alanyl-D-alanine + ADP + phosphate + H(+) [RHEA:11224]
Member: UDP-N-acetylmuramate dehydrogenase (EC 1.3.1.98). Genes: murB (EPA99_03785, A0A4Q1JWR1)
  UDP-N-acetyl-alpha-D-muramate + NADP(+) = UDP-N-acetyl-3-O-(1-carboxyvinyl)-alpha-D-glucosamine + NADPH + H(+) [RHEA:12248]
Member: UDP-N-acetylmuramoyl-L-alanine--D-glutamate ligase (EC 6.3.2.9); UDP-N-acetylmuramoyl-L-alanine--L-glutamate ligase (EC 6.3.2.53). Genes: murD2 (EPA99_01780, A0A4Q1JZ17)
  UDP-N-acetyl-alpha-D-muramoyl-L-alanine + D-glutamate + ATP = UDP-N-acetyl-alpha-D-muramoyl-L-alanyl-D-glutamate + ADP + phosphate + H(+) [RHEA:16429]
  UDP-N-acetyl-alpha-D-muramoyl-L-alanine + L-glutamate + ATP = UDP-N-acetyl-alpha-D-muramoyl-L-alanyl-L-glutamate + ADP + phosphate + H(+) [RHEA:58816]
Member: UDP-N-acetylglucosamine 1-carboxyvinyltransferase (EC 2.5.1.7). Genes: murA (EPA99_02010, A0A4Q1JZU1)
  phosphoenolpyruvate + UDP-N-acetyl-alpha-D-glucosamine = UDP-N-acetyl-3-O-(1-carboxyvinyl)-alpha-D-glucosamine + phosphate [RHEA:18681]
Member: UDP-N-acetylmuramate--L-alanine ligase (EC 6.3.2.8). Genes: murC (EPA99_15980, A0A4Q1JU32)
  UDP-N-acetyl-alpha-D-muramate + L-alanine + ATP = UDP-N-acetyl-alpha-D-muramoyl-L-alanine + ADP + phosphate + H(+) [RHEA:23372]
Member: UDP-N-acetylmuramoyl-L-alanyl-D-glutamate--2,6-diaminopimelate ligase (EC 6.3.2.13). Genes: murE (EPA99_15955, A0A4Q1JS62)
  UDP-N-acetyl-alpha-D-muramoyl-L-alanyl-D-glutamate + meso-2,6-diaminopimelate + ATP = UDP-N-acetyl-alpha-D-muramoyl-L-alanyl-gamma-D-glutamyl-meso-2,6-diaminopimelate + ADP + phosphate + H(+) [RHEA:23676]
Member: peptidoglycan glycosyltransferase (EC 2.4.99.28). Genes: ftsW (EPA99_15970, A0A4Q1JS25), EPA99_12360 (A0A4Q1JTL8), mrcB (EPA99_12700, A0A4Q1JTS2), rodA (EPA99_12060, A0A4Q1JUR6), pbpC (EPA99_04820, A0A4Q1JX59), mtgA (EPA99_02460, A0A4Q1K295)
  [GlcNAc-(1->4)-Mur2Ac(oyl-L-Ala-gamma-D-Glu-L-Lys-D-Ala-D-Ala)](n)-di-trans,octa-cis-undecaprenyl diphosphate + beta-D-GlcNAc-(1->4)-Mur2Ac(oyl-L-Ala-gamma-D-Glu-L-Lys-D-Ala-D-Ala)-di-trans,octa-cis-undecaprenyl diphosphate = [GlcNAc-(1->4)-Mur2Ac(oyl-L-Ala-gamma-D-Glu-L-Lys-D-Ala-D-Ala)](n+1)-di-trans,octa-cis-undecaprenyl diphosphate + di-trans,octa-cis-undecaprenyl diphosphate + H(+) [RHEA:23708]
Member: UDP-N-acetylmuramoyl-tripeptide--D-alanyl-D-alanine ligase (EC 6.3.2.10). Genes: murF (EPA99_15960, A0A4Q1JS07)
  D-alanyl-D-alanine + UDP-N-acetyl-alpha-D-muramoyl-L-alanyl-gamma-D-glutamyl-meso-2,6-diaminopimelate + ATP = UDP-N-acetyl-alpha-D-muramoyl-L-alanyl-gamma-D-glutamyl-meso-2,6-diaminopimeloyl-D-alanyl-D-alanine + ADP + phosphate + H(+) [RHEA:28374]
Member: phospho-N-acetylmuramoyl-pentapeptide-transferase (EC 2.7.8.13). Genes: mraY (EPA99_15965, A0A4Q1JTX5)
  UDP-N-acetyl-alpha-D-muramoyl-L-alanyl-gamma-D-glutamyl-meso-2,6-diaminopimeloyl-D-alanyl-D-alanine + di-trans,octa-cis-undecaprenyl phosphate = di-trans,octa-cis-undecaprenyl diphospho-N-acetyl-alpha-D-muramoyl-L-alanyl-D-glutamyl-meso-2,6-diaminopimeloyl-D-alanyl-D-alanine + UMP [RHEA:28386]
Member: undecaprenyldiphospho-muramoylpentapeptide beta-N-acetylglucosaminyltransferase (EC 2.4.1.227). Genes: murG (EPA99_15975, A0A4V1N0S1)
  di-trans,octa-cis-undecaprenyl diphospho-N-acetyl-alpha-D-muramoyl-L-alanyl-D-glutamyl-meso-2,6-diaminopimeloyl-D-alanyl-D-alanine + UDP-N-acetyl-alpha-D-glucosamine = di-trans,octa-cis-undecaprenyl diphospho-[N-acetyl-alpha-D-glucosaminyl-(1->4)]-N-acetyl-alpha-D-muramoyl-L-alanyl-D-glutamyl-meso-2,6-diaminopimeloyl-D-alanyl-D-alanine + UDP + H(+) [RHEA:31227]
Member: UDP-N-acetyl-alpha-D-muramoyl-L-alanyl-L-glutamate epimerase (EC 5.1.1.23). Genes: murL (EPA99_01785, A0A4Q1JZ36)
  UDP-N-acetyl-alpha-D-muramoyl-L-alanyl-L-glutamate + ATP + H2O = UDP-N-acetyl-alpha-D-muramoyl-L-alanyl-D-glutamate + AMP + diphosphate + H(+) [RHEA:58812]
Other members. Genes: ftsI (EPA99_15950, A0A4Q1JRX7), EPA99_12075 (A0A4Q1JTD2), EPA99_09620 (A0A4Q1JX10), murJ (EPA99_00420, A0A4Q1JZP9)

Pathway: peptidoglycan biosynthesis (cell wall biogenesis) in Pseudoxanthomonas composti.
